Methionine biosynthesis in Actinokineospora UTMC 2448

Genome GCF_024760565.1 (Actinomycetota); 8 of 10 orthologous groups present.

- ThrA, Homoserine dehydrogenase (COG0460; EC 1.1.1.3): Actkin_RS25815 (WP_258904556.1, 438 aa)
- MetC, Cystathionine gamma-synthase (COG0626; EC 2.5.1.48): Actkin_RS03570 (WP_258905896.1, 384 aa), Actkin_RS09440 (WP_258906737.1, 386 aa), Actkin_RS24795 (WP_258904435.1, 366 aa), Actkin_RS26995 (WP_258904726.1, 383 aa)
- MET2, Homoserine O-acetyltransferase (COG2021; EC 2.3.1.31): Actkin_RS14335 (WP_258907568.1, 375 aa)
- MET17, O-acetylhomoserine sulfhydrylase (COG2873; EC 2.5.1.49): Actkin_RS14340 (WP_258907569.1, 430 aa)
- MetE, Methionine synthase II (cobalamin-independent) (COG0620; EC 2.1.1.14): Actkin_RS25110 (WP_258904472.1, 343 aa), Actkin_RS28375 (WP_258904910.1, 353 aa)
- MetH1, Methionine synthase I (cobalamin-dependent), methyltransferase domain (COG0646; EC 2.1.1.13): Actkin_RS06410 (WP_258906355.1, 1197 aa)
- MetH2, Methionine synthase I, cobalamin-binding domain (COG1410; EC 2.1.1.13): Actkin_RS06410 (WP_258906355.1, 1197 aa)
- MetK, S-adenosylmethionine synthetase (COG0192; EC 2.5.1.6): Actkin_RS10200 (WP_229787846.1, 393 aa), Actkin_RS26090 (WP_189214124.1, 393 aa)
Not found in this genome: MetA (COG1897), MetK2 (COG1812)
